CTP biosynthesis via de novo pathway in Candidatus Nitrososphaera evergladensis SR1

Class: Pyrimidine metabolism. Proteins placed by automatic annotation (unreviewed entries).

Sub-pathway: UDP from UMP (UMPK route)
Step 1 of 1: UMP kinase (EC 2.7.4.22). Genes: pyrH (NTE_01026, A0A075MPP3)
  UMP + ATP = UDP + ADP [RHEA:24400]

Sub-pathway: CTP from UDP
Step 2 of 2: CTP synthase (glutamine hydrolyzing) (EC 6.3.4.2). Genes: pyrG (NTE_01920, A0A075MXE8)
  UTP + L-glutamine + ATP + H2O = CTP + L-glutamate + ADP + phosphate + 2 H(+) [RHEA:26426]
  L-glutamine + H2O = L-glutamate + NH4(+) [RHEA:15889]
  UTP + NH4(+) + ATP = CTP + ADP + phosphate + 2 H(+) [RHEA:16597]
